Organism: Lotus japonicus
Source: MapMan bin assignment (MapMan store resource 543)

Genes assigned to this bin (1):
- lotjagi3g1v0043900

MapMan bin: RNA processing > pre-RNA splicing > spliceosome-associated non-snRNP MOS4-associated complex (MAC) > associated components > component ISY1/MAC8
Identifier: 16.1.3.2.4
Parent bin: RNA processing > pre-RNA splicing > spliceosome-associated non-snRNP MOS4-associated complex (MAC) > associated components
